Organism: Sequoiadendron giganteum
Source: MapMan bin assignment (PLAZA 5.0)

Metal cation transporter (19):
SEGI_35723, SEGI_20311, SEGI_32029, SEGI_21215, SEGI_23624, SEGI_20857, SEGI_41113, SEGI_03451, SEGI_00282, SEGI_39572, SEGI_29290, SEGI_11690, SEGI_08480, SEGI_40324, SEGI_31922, SEGI_18283, SEGI_29813, SEGI_16818, SEGI_15590

Metal cation transporter (3):
SEGI_06697, SEGI_30082, SEGI_07926

MapMan bin: Solute transport > channels > CorA family
Identifier: 24.3.3
Parent bin: Solute transport > channels
Child terms with annotated genes: Solute transport > channels > CorA family > metal cation transporter (MRS/MGT) (19); Solute transport > channels > CorA family > metal cation transporter (CorA) (3)
